SapurV1A.0015s0840 targets (part 4 of 6)
Salix purpurea, PlantRegMap

Method: promoter scan with the factor's binding motif, no further support

Genes with the motif in their promoter, continued:
SapurV1A.0861s0050, SapurV1A.0259s0060, SapurV1A.1139s0090, SapurV1A.0133s0270, SapurV1A.0593s0140, SapurV1A.0545s0100, SapurV1A.0188s0400, SapurV1A.0335s0030, SapurV1A.0140s0340, SapurV1A.0147s0210, SapurV1A.1421s0010, SapurV1A.0176s0040, SapurV1A.0179s0320, SapurV1A.0758s0060, SapurV1A.0743s0030, SapurV1A.0151s0120, SapurV1A.1619s0020, SapurV1A.1195s0110, SapurV1A.0412s0130, SapurV1A.0187s0120, SapurV1A.0223s0280, SapurV1A.1233s0080, SapurV1A.0429s0210, SapurV1A.0402s0060, SapurV1A.0252s0300,
SapurV1A.0805s0130, SapurV1A.0568s0040, SapurV1A.0281s0180, SapurV1A.0845s0030, SapurV1A.0031s0220, SapurV1A.0276s0090, SapurV1A.0661s0110, SapurV1A.0097s0160, SapurV1A.0411s0270, SapurV1A.0221s0170, SapurV1A.0089s0120, SapurV1A.6995s0010, SapurV1A.0030s0200, SapurV1A.0458s0220, SapurV1A.0597s0060, SapurV1A.0601s0210, SapurV1A.1278s0050, SapurV1A.0306s0250, SapurV1A.0186s0610, SapurV1A.1200s0090, SapurV1A.0133s0030, SapurV1A.0029s0230, SapurV1A.0504s0160, SapurV1A.1070s0070, SapurV1A.0283s0340,
SapurV1A.0064s0190, SapurV1A.0187s0320, SapurV1A.0005s0960, SapurV1A.0162s0100, SapurV1A.0274s0100, SapurV1A.0030s0190, SapurV1A.1023s0110, SapurV1A.0826s0080, SapurV1A.6102s0010, SapurV1A.1235s0030, SapurV1A.0071s0680, SapurV1A.0367s0180, SapurV1A.0221s0240, SapurV1A.0477s0260, SapurV1A.0063s0070, SapurV1A.0136s0160, SapurV1A.0847s0020, SapurV1A.0001s1410, SapurV1A.0130s0100, SapurV1A.0050s0710, SapurV1A.0535s0090, SapurV1A.0802s0040, SapurV1A.0861s0020, SapurV1A.0864s0010, SapurV1A.0171s0030,
SapurV1A.1268s0010, SapurV1A.2253s0020, SapurV1A.0127s0120, SapurV1A.0548s0180, SapurV1A.0162s0350, SapurV1A.0472s0110, SapurV1A.1578s0010, SapurV1A.0426s0020, SapurV1A.0988s0090, SapurV1A.3109s0020, SapurV1A.1200s0070, SapurV1A.0005s0490, SapurV1A.0288s0130, SapurV1A.0005s0700, SapurV1A.1691s0020, SapurV1A.0068s0210, SapurV1A.3561s0010, SapurV1A.3601s0010, SapurV1A.0124s0140, SapurV1A.0404s0210, SapurV1A.0719s0020, SapurV1A.0858s0050, SapurV1A.0418s0250, SapurV1A.0230s0050, SapurV1A.0053s0480,
SapurV1A.0643s0110, SapurV1A.1745s0040, SapurV1A.0333s0030, SapurV1A.0214s0120, SapurV1A.1756s0030, SapurV1A.0073s0350, SapurV1A.6230s0010, SapurV1A.0835s0170, SapurV1A.0161s0230, SapurV1A.1926s0050, SapurV1A.0447s0170, SapurV1A.3422s0010, SapurV1A.0003s0800, SapurV1A.0049s0330, SapurV1A.0059s0280, SapurV1A.0440s0070, SapurV1A.0119s0500, SapurV1A.0008s0080, SapurV1A.0076s0010, SapurV1A.0083s0470, SapurV1A.0687s0010, SapurV1A.1245s0030, SapurV1A.0177s0010, SapurV1A.0014s1190, SapurV1A.0142s0270,
SapurV1A.0808s0060, SapurV1A.0032s0470, SapurV1A.0065s0210, SapurV1A.0899s0020, SapurV1A.0960s0020, SapurV1A.0005s0040, SapurV1A.0547s0050, SapurV1A.0155s0100, SapurV1A.0352s0330, SapurV1A.0083s0360, SapurV1A.0179s0170, SapurV1A.0092s0630, SapurV1A.1003s0050, SapurV1A.0016s0750, SapurV1A.0010s0700, SapurV1A.1139s0050, SapurV1A.0449s0040, SapurV1A.0524s0140, SapurV1A.0033s0170, SapurV1A.0084s0170, SapurV1A.0001s1980, SapurV1A.0387s0190, SapurV1A.1702s0020, SapurV1A.0161s0330, SapurV1A.0375s0090,
SapurV1A.1028s0010, SapurV1A.0126s0200, SapurV1A.0021s0270, SapurV1A.0266s0040, SapurV1A.0519s0040, SapurV1A.1607s0010, SapurV1A.0249s0160, SapurV1A.0022s0060, SapurV1A.0391s0280, SapurV1A.0285s0150, SapurV1A.0212s0010, SapurV1A.0092s0540, SapurV1A.0208s0060, SapurV1A.1212s0050, SapurV1A.1836s0100, SapurV1A.0394s0090, SapurV1A.0613s0190, SapurV1A.0918s0030, SapurV1A.4467s0010, SapurV1A.0036s0260, SapurV1A.0217s0100, SapurV1A.0499s0040, SapurV1A.0022s0020, SapurV1A.0167s0240, SapurV1A.1447s0070,
SapurV1A.0014s0250, SapurV1A.0198s0210, SapurV1A.0103s0140, SapurV1A.0059s0630, SapurV1A.0099s0350, SapurV1A.0690s0190, SapurV1A.0776s0160, SapurV1A.4270s0020, SapurV1A.2535s0020, SapurV1A.0429s0280, SapurV1A.4189s0010, SapurV1A.0392s0180, SapurV1A.1264s0100, SapurV1A.3295s0010, SapurV1A.0629s0040, SapurV1A.0014s0610, SapurV1A.0526s0010, SapurV1A.0025s0940, SapurV1A.2325s0040, SapurV1A.0247s0100, SapurV1A.0090s0090, SapurV1A.1419s0050, SapurV1A.0980s0060, SapurV1A.2068s0020, SapurV1A.0075s0100,
SapurV1A.0415s0080, SapurV1A.0270s0120, SapurV1A.0415s0110, SapurV1A.0019s0360, SapurV1A.0041s0120, SapurV1A.0905s0090, SapurV1A.0435s0060, SapurV1A.0219s0300, SapurV1A.0657s0120, SapurV1A.1679s0010, SapurV1A.0038s0560, SapurV1A.0065s0330, SapurV1A.1080s0070, SapurV1A.0802s0140, SapurV1A.2613s0020, SapurV1A.0604s0070, SapurV1A.0051s0420, SapurV1A.0429s0030, SapurV1A.5140s0010, SapurV1A.0233s0410, SapurV1A.0035s0890, SapurV1A.0424s0260, SapurV1A.1189s0020, SapurV1A.0292s0140, SapurV1A.2300s0040,
SapurV1A.3804s0020, SapurV1A.0021s0850, SapurV1A.0014s1170, SapurV1A.0918s0150, SapurV1A.5229s0010, SapurV1A.1430s0040, SapurV1A.0228s0240, SapurV1A.0180s0480, SapurV1A.0024s0500, SapurV1A.0253s0100, SapurV1A.2575s0010, SapurV1A.0074s0100, SapurV1A.0001s0820, SapurV1A.0290s0160, SapurV1A.0237s0360, SapurV1A.0147s0490, SapurV1A.0010s0520, SapurV1A.0090s0460, SapurV1A.0122s0060, SapurV1A.0761s0080, SapurV1A.1055s0120, SapurV1A.1758s0020, SapurV1A.1122s0030, SapurV1A.1428s0120, SapurV1A.0050s0120,
SapurV1A.3545s0010, SapurV1A.0164s0300, SapurV1A.0070s0500, SapurV1A.1975s0020, SapurV1A.0220s0470, SapurV1A.0335s0070, SapurV1A.1909s0020, SapurV1A.0787s0070, SapurV1A.0360s0080, SapurV1A.0085s0220, SapurV1A.2493s0020, SapurV1A.3845s0010, SapurV1A.0686s0010, SapurV1A.0294s0180, SapurV1A.0205s0420, SapurV1A.0939s0020, SapurV1A.0159s0250, SapurV1A.2301s0020, SapurV1A.0633s0290, SapurV1A.0488s0030, SapurV1A.0379s0210, SapurV1A.0151s0380, SapurV1A.0118s0530, SapurV1A.0976s0080, SapurV1A.0147s0470,
SapurV1A.0014s0010, SapurV1A.0816s0050, SapurV1A.2168s0010, SapurV1A.2368s0060, SapurV1A.1413s0040, SapurV1A.0657s0130, SapurV1A.0961s0010, SapurV1A.0159s0300, SapurV1A.0829s0170, SapurV1A.0371s0040, SapurV1A.0394s0050, SapurV1A.3319s0010, SapurV1A.1047s0060, SapurV1A.0535s0010, SapurV1A.0523s0030, SapurV1A.0086s0170, SapurV1A.1350s0020, SapurV1A.0001s1650, SapurV1A.1551s0040, SapurV1A.2009s0040, SapurV1A.0577s0230, SapurV1A.0141s0170, SapurV1A.0072s0470, SapurV1A.2696s0010, SapurV1A.1070s0170,
SapurV1A.0593s0110, SapurV1A.1218s0120, SapurV1A.2334s0020, SapurV1A.0237s0450, SapurV1A.0021s0800, SapurV1A.0215s0010, SapurV1A.0012s0690, SapurV1A.0569s0090, SapurV1A.0453s0240, SapurV1A.0971s0100, SapurV1A.0223s0110, SapurV1A.0123s0340, SapurV1A.0011s0550, SapurV1A.3728s0010, SapurV1A.0669s0100, SapurV1A.0027s0700, SapurV1A.1873s0040, SapurV1A.0858s0090, SapurV1A.1249s0060, SapurV1A.0085s0520, SapurV1A.0701s0170, SapurV1A.7550s0010, SapurV1A.0684s0090, SapurV1A.6199s0010, SapurV1A.0482s0130,
SapurV1A.0165s0070, SapurV1A.0483s0080, SapurV1A.0636s0040, SapurV1A.1005s0050, SapurV1A.0435s0010, SapurV1A.0661s0130, SapurV1A.0365s0270, SapurV1A.0720s0130, SapurV1A.0042s0160, SapurV1A.1069s0030, SapurV1A.0012s0090, SapurV1A.0052s0450, SapurV1A.0623s0050, SapurV1A.0690s0080, SapurV1A.2913s0030, SapurV1A.0698s0030, SapurV1A.2588s0010, SapurV1A.0215s0290, SapurV1A.0602s0120, SapurV1A.0666s0080, SapurV1A.0134s0350, SapurV1A.4144s0010, SapurV1A.3358s0010, SapurV1A.0240s0110, SapurV1A.0351s0110,
SapurV1A.0735s0110, SapurV1A.0116s0040, SapurV1A.0775s0020, SapurV1A.0007s0100, SapurV1A.0007s0810, SapurV1A.0290s0220, SapurV1A.0922s0010, SapurV1A.0699s0190, SapurV1A.0070s0410, SapurV1A.1472s0130, SapurV1A.0035s0590, SapurV1A.1914s0010, SapurV1A.0862s0250, SapurV1A.0195s0020, SapurV1A.0005s1100, SapurV1A.0034s0340, SapurV1A.2651s0010, SapurV1A.1187s0100, SapurV1A.0095s0340, SapurV1A.1241s0120, SapurV1A.3361s0010, SapurV1A.0641s0140, SapurV1A.0087s0230, SapurV1A.0720s0140, SapurV1A.0115s0240,
SapurV1A.0038s0340, SapurV1A.0045s0660, SapurV1A.0004s0670, SapurV1A.0375s0240, SapurV1A.0032s0220, SapurV1A.0533s0160, SapurV1A.0540s0170, SapurV1A.0739s0070, SapurV1A.0912s0010, SapurV1A.2078s0050, SapurV1A.0110s0050, SapurV1A.0638s0110, SapurV1A.1061s0080, SapurV1A.0544s0270, SapurV1A.1412s0080, SapurV1A.1030s0080, SapurV1A.1037s0080, SapurV1A.1087s0020, SapurV1A.0187s0040, SapurV1A.0016s0350, SapurV1A.0026s0370, SapurV1A.0019s0800, SapurV1A.0833s0080, SapurV1A.0005s0100, SapurV1A.0383s0090,
SapurV1A.0465s0140, SapurV1A.3039s0010, SapurV1A.2057s0010, SapurV1A.0023s1060, SapurV1A.1283s0010, SapurV1A.1185s0120, SapurV1A.0654s0070, SapurV1A.0764s0080, SapurV1A.1085s0100, SapurV1A.0761s0060, SapurV1A.0606s0060, SapurV1A.1302s0010, SapurV1A.0159s0390, SapurV1A.0174s0320, SapurV1A.0016s0770, SapurV1A.0925s0060, SapurV1A.0663s0020, SapurV1A.0125s0510, SapurV1A.0115s0100, SapurV1A.4388s0010, SapurV1A.0181s0060, SapurV1A.0429s0340, SapurV1A.3945s0020, SapurV1A.0521s0160, SapurV1A.0450s0250,
SapurV1A.1535s0030, SapurV1A.1268s0020, SapurV1A.0379s0020, SapurV1A.0695s0030, SapurV1A.0834s0090, SapurV1A.0159s0310, SapurV1A.0118s0510, SapurV1A.2872s0020, SapurV1A.0689s0090, SapurV1A.0716s0150, SapurV1A.1357s0120, SapurV1A.0486s0080, SapurV1A.1012s0110, SapurV1A.0066s0600, SapurV1A.0177s0350, SapurV1A.0618s0100, SapurV1A.0601s0120, SapurV1A.1660s0030, SapurV1A.0258s0280, SapurV1A.5854s0010, SapurV1A.0644s0130, SapurV1A.0222s0330, SapurV1A.1332s0060, SapurV1A.0098s0060, SapurV1A.1418s0010,
SapurV1A.0001s0500, SapurV1A.4113s0010, SapurV1A.3252s0010, SapurV1A.0263s0210, SapurV1A.0661s0160, SapurV1A.0038s0140, SapurV1A.0434s0040, SapurV1A.1492s0040, SapurV1A.2088s0010, SapurV1A.0270s0130, SapurV1A.0077s0460, SapurV1A.0184s0200, SapurV1A.0066s0280, SapurV1A.1938s0010, SapurV1A.0106s0320, SapurV1A.0359s0240, SapurV1A.2140s0010, SapurV1A.0027s0600, SapurV1A.0058s0650, SapurV1A.1453s0020, SapurV1A.0008s1010, SapurV1A.0601s0060, SapurV1A.1822s0020, SapurV1A.1289s0030, SapurV1A.0010s0110,
SapurV1A.0559s0360, SapurV1A.0015s0570, SapurV1A.0570s0020, SapurV1A.0678s0060, SapurV1A.0592s0030, SapurV1A.0097s0150, SapurV1A.0310s0160, SapurV1A.0408s0120, SapurV1A.1412s0030, SapurV1A.0449s0010, SapurV1A.2843s0020, SapurV1A.0422s0140, SapurV1A.0291s0150, SapurV1A.2087s0030, SapurV1A.0829s0140, SapurV1A.0045s0340, SapurV1A.0015s0340, SapurV1A.3517s0030, SapurV1A.0173s0240, SapurV1A.0305s0030, SapurV1A.0186s0460, SapurV1A.0098s0420, SapurV1A.0076s0280, SapurV1A.3233s0010, SapurV1A.0573s0140,
SapurV1A.0011s0600, SapurV1A.1114s0070, SapurV1A.0443s0020, SapurV1A.0214s0090, SapurV1A.1192s0050, SapurV1A.1265s0050, SapurV1A.0341s0040, SapurV1A.0043s0300, SapurV1A.0561s0300, SapurV1A.0425s0230, SapurV1A.0164s0060, SapurV1A.0534s0270, SapurV1A.2925s0010, SapurV1A.0725s0150, SapurV1A.1110s0010, SapurV1A.0198s0150, SapurV1A.1361s0080, SapurV1A.0250s0210, SapurV1A.0577s0160, SapurV1A.2908s0010, SapurV1A.0269s0060, SapurV1A.0388s0040, SapurV1A.0657s0170, SapurV1A.0167s0200, SapurV1A.0209s0100,
SapurV1A.0532s0210, SapurV1A.0969s0010, SapurV1A.0028s0530, SapurV1A.2356s0060, SapurV1A.0032s0720, SapurV1A.0927s0080, SapurV1A.0488s0070, SapurV1A.0213s0190, SapurV1A.0214s0280, SapurV1A.0514s0290, SapurV1A.0075s0050, SapurV1A.0037s0730, SapurV1A.0843s0010, SapurV1A.0038s0060, SapurV1A.0026s0140, SapurV1A.0294s0010, SapurV1A.0684s0130, SapurV1A.0114s0490, SapurV1A.0485s0100, SapurV1A.0214s0360, SapurV1A.0559s0130, SapurV1A.0001s0580, SapurV1A.0102s0370, SapurV1A.4221s0020, SapurV1A.0077s0060,
SapurV1A.0027s0530, SapurV1A.0177s0050, SapurV1A.1774s0030, SapurV1A.0040s0030, SapurV1A.0931s0010, SapurV1A.0104s0290, SapurV1A.2418s0010, SapurV1A.0259s0080, SapurV1A.0893s0010, SapurV1A.0019s0510, SapurV1A.0136s0230, SapurV1A.3399s0010, SapurV1A.0386s0150, SapurV1A.0420s0080, SapurV1A.0384s0090, SapurV1A.0444s0030, SapurV1A.0814s0090, SapurV1A.4229s0010, SapurV1A.0647s0070, SapurV1A.0215s0200, SapurV1A.0073s0270, SapurV1A.0821s0090, SapurV1A.0371s0030, SapurV1A.1751s0030, SapurV1A.1474s0020,
SapurV1A.0352s0080, SapurV1A.0235s0100, SapurV1A.0096s0220, SapurV1A.0703s0170, SapurV1A.0045s0200, SapurV1A.1055s0140, SapurV1A.0753s0040, SapurV1A.2183s0030, SapurV1A.0808s0010, SapurV1A.1915s0020, SapurV1A.0834s0040, SapurV1A.0888s0160, SapurV1A.0676s0070, SapurV1A.1151s0090, SapurV1A.1041s0020, SapurV1A.0331s0180, SapurV1A.1413s0070, SapurV1A.0086s0630, SapurV1A.0285s0290, SapurV1A.0607s0200, SapurV1A.0673s0150, SapurV1A.0680s0040, SapurV1A.0015s0640, SapurV1A.0252s0310, SapurV1A.1461s0030,
SapurV1A.0133s0300, SapurV1A.0014s1100, SapurV1A.0356s0290, SapurV1A.0024s0010, SapurV1A.0214s0350, SapurV1A.0398s0010, SapurV1A.2421s0050, SapurV1A.0694s0040, SapurV1A.0220s0290, SapurV1A.3192s0010, SapurV1A.1098s0050, SapurV1A.2927s0020, SapurV1A.1340s0030, SapurV1A.6991s0010, SapurV1A.0644s0020, SapurV1A.0314s0020, SapurV1A.0268s0160, SapurV1A.0214s0310, SapurV1A.0766s0120, SapurV1A.1023s0040, SapurV1A.1120s0030, SapurV1A.0362s0120, SapurV1A.0268s0170, SapurV1A.0268s0280, SapurV1A.0045s0560,
SapurV1A.0823s0130, SapurV1A.1361s0050, SapurV1A.0857s0030, SapurV1A.0491s0100, SapurV1A.0923s0020, SapurV1A.0582s0100, SapurV1A.0005s0270, SapurV1A.2234s0010, SapurV1A.0720s0010, SapurV1A.0218s0180, SapurV1A.0278s0070, SapurV1A.0305s0080, SapurV1A.0670s0020, SapurV1A.0351s0140, SapurV1A.4240s0010, SapurV1A.0273s0050, SapurV1A.2729s0010, SapurV1A.0700s0050, SapurV1A.0272s0090, SapurV1A.0459s0050, SapurV1A.0795s0090, SapurV1A.0200s0290, SapurV1A.0298s0200, SapurV1A.0595s0150, SapurV1A.0314s0140,
SapurV1A.0758s0020, SapurV1A.1211s0080, SapurV1A.1126s0050, SapurV1A.0419s0340, SapurV1A.0480s0110, SapurV1A.1016s0110, SapurV1A.0711s0100, SapurV1A.0323s0020, SapurV1A.0701s0100, SapurV1A.0097s0140, SapurV1A.0589s0020, SapurV1A.0124s0320, SapurV1A.0089s0490, SapurV1A.0625s0070, SapurV1A.1804s0030, SapurV1A.0362s0060, SapurV1A.0834s0070, SapurV1A.3582s0030, SapurV1A.0134s0200, SapurV1A.1615s0090, SapurV1A.4578s0010, SapurV1A.0217s0140, SapurV1A.0399s0060, SapurV1A.0219s0220, SapurV1A.0017s0960,
SapurV1A.0339s0040, SapurV1A.1337s0040, SapurV1A.0431s0070, SapurV1A.0088s0690, SapurV1A.1242s0070, SapurV1A.1959s0010, SapurV1A.2543s0020, SapurV1A.0629s0180, SapurV1A.0006s1180, SapurV1A.2883s0010, SapurV1A.0559s0210, SapurV1A.0178s0060, SapurV1A.0069s0240, SapurV1A.0037s0490, SapurV1A.0400s0110, SapurV1A.0663s0080, SapurV1A.1061s0010, SapurV1A.0671s0090, SapurV1A.0326s0150, SapurV1A.0802s0150, SapurV1A.0004s0270, SapurV1A.0297s0090, SapurV1A.0004s1200, SapurV1A.0519s0140, SapurV1A.0826s0130,
SapurV1A.1699s0010, SapurV1A.1065s0090, SapurV1A.0795s0040, SapurV1A.0559s0140, SapurV1A.0574s0100, SapurV1A.0072s0550, SapurV1A.1156s0090, SapurV1A.0787s0060, SapurV1A.0402s0140, SapurV1A.0249s0210, SapurV1A.0778s0010, SapurV1A.0413s0060, SapurV1A.4094s0010, SapurV1A.1457s0040, SapurV1A.0299s0290, SapurV1A.0053s0330, SapurV1A.0850s0040, SapurV1A.0737s0010, SapurV1A.0008s0100, SapurV1A.0055s0310, SapurV1A.0716s0140, SapurV1A.0168s0050, SapurV1A.0077s0580, SapurV1A.0490s0160, SapurV1A.1318s0020,
SapurV1A.0088s0070, SapurV1A.0828s0050, SapurV1A.0176s0260, SapurV1A.0283s0120, SapurV1A.2034s0020, SapurV1A.0036s0160, SapurV1A.0009s1110, SapurV1A.0405s0160, SapurV1A.0248s0330, SapurV1A.0011s0630, SapurV1A.0172s0030, SapurV1A.0117s0470, SapurV1A.0187s0020, SapurV1A.0005s0690, SapurV1A.0008s0750, SapurV1A.1442s0030, SapurV1A.1005s0040, SapurV1A.0086s0530, SapurV1A.0301s0130, SapurV1A.0037s0680, SapurV1A.0013s0470, SapurV1A.0112s0200, SapurV1A.0299s0070, SapurV1A.0470s0210, SapurV1A.0064s0400,
SapurV1A.0126s0380, SapurV1A.0208s0210, SapurV1A.0124s0520, SapurV1A.0149s0340, SapurV1A.0201s0100, SapurV1A.0276s0280, SapurV1A.0483s0170, SapurV1A.0819s0050, SapurV1A.0488s0160, SapurV1A.0131s0220, SapurV1A.0749s0120, SapurV1A.0276s0250, SapurV1A.0317s0370, SapurV1A.1752s0040, SapurV1A.0117s0030, SapurV1A.1963s0010, SapurV1A.0367s0090, SapurV1A.1581s0070, SapurV1A.0494s0100, SapurV1A.0124s0280, SapurV1A.0017s0640, SapurV1A.1121s0020, SapurV1A.0017s0390, SapurV1A.1384s0010, SapurV1A.0882s0090,
SapurV1A.3676s0010, SapurV1A.2571s0010, SapurV1A.0326s0100, SapurV1A.4007s0020, SapurV1A.0266s0420, SapurV1A.0234s0010, SapurV1A.0633s0140, SapurV1A.0016s0220, SapurV1A.3705s0010, SapurV1A.0046s0250, SapurV1A.0005s1270, SapurV1A.0317s0130, SapurV1A.0294s0150, SapurV1A.0095s0420, SapurV1A.0685s0150, SapurV1A.2349s0080, SapurV1A.0672s0110, SapurV1A.0463s0220, SapurV1A.0511s0020, SapurV1A.0239s0320, SapurV1A.0056s0340, SapurV1A.0028s0120, SapurV1A.0077s0470, SapurV1A.0255s0180, SapurV1A.3693s0020,
SapurV1A.0055s0090, SapurV1A.1467s0030, SapurV1A.0564s0080, SapurV1A.0044s0550, SapurV1A.0144s0100, SapurV1A.0592s0040, SapurV1A.0401s0210, SapurV1A.0220s0390, SapurV1A.0046s0020, SapurV1A.0061s0340, SapurV1A.0284s0100, SapurV1A.0449s0020, SapurV1A.1133s0030, SapurV1A.0125s0380, SapurV1A.1707s0020, SapurV1A.0012s0270, SapurV1A.0644s0010, SapurV1A.1160s0030, SapurV1A.1000s0030, SapurV1A.1438s0050, SapurV1A.0652s0030, SapurV1A.0051s0240, SapurV1A.0382s0240, SapurV1A.0213s0180, SapurV1A.0451s0230,
SapurV1A.0227s0040, SapurV1A.2215s0040, SapurV1A.0041s0310, SapurV1A.0624s0030, SapurV1A.0270s0150, SapurV1A.0005s0500, SapurV1A.0589s0080, SapurV1A.2290s0010, SapurV1A.0003s0920, SapurV1A.0678s0160, SapurV1A.3194s0010, SapurV1A.1928s0030, SapurV1A.0006s1380, SapurV1A.0267s0280, SapurV1A.0419s0350, SapurV1A.0072s0040, SapurV1A.0056s0470, SapurV1A.1436s0090, SapurV1A.0260s0210, SapurV1A.0607s0160, SapurV1A.0190s0260, SapurV1A.0126s0370, SapurV1A.0406s0160, SapurV1A.0017s0540, SapurV1A.1165s0110,
SapurV1A.0009s1090, SapurV1A.0002s0200, SapurV1A.2512s0020, SapurV1A.1177s0020, SapurV1A.1505s0030, SapurV1A.0717s0090, SapurV1A.0622s0120, SapurV1A.0454s0090, SapurV1A.0425s0200, SapurV1A.0270s0170, SapurV1A.0025s0190, SapurV1A.0283s0310, SapurV1A.0253s0230, SapurV1A.0040s0110, SapurV1A.0150s0310, SapurV1A.0827s0040, SapurV1A.0217s0010, SapurV1A.0416s0150, SapurV1A.0059s0570, SapurV1A.0071s0190, SapurV1A.0292s0130, SapurV1A.0081s0470, SapurV1A.0498s0290, SapurV1A.0164s0080, SapurV1A.0107s0210,
SapurV1A.0842s0180, SapurV1A.0239s0030, SapurV1A.0014s1090, SapurV1A.1381s0010, SapurV1A.1228s0040, SapurV1A.0259s0160, SapurV1A.0033s0410, SapurV1A.0662s0010, SapurV1A.0346s0120, SapurV1A.1485s0070, SapurV1A.0115s0310, SapurV1A.1204s0030, SapurV1A.0202s0350, SapurV1A.1290s0070, SapurV1A.0218s0340, SapurV1A.0436s0170, SapurV1A.0676s0060, SapurV1A.2115s0010, SapurV1A.0760s0090, SapurV1A.0846s0090, SapurV1A.0668s0070, SapurV1A.2361s0010, SapurV1A.0236s0120, SapurV1A.3382s0020, SapurV1A.0928s0080,
SapurV1A.0955s0030, SapurV1A.0011s0220, SapurV1A.0027s0890, SapurV1A.0185s0100, SapurV1A.1144s0080, SapurV1A.0344s0150, SapurV1A.0853s0050, SapurV1A.0974s0110, SapurV1A.0483s0030, SapurV1A.0038s0790, SapurV1A.0039s0100, SapurV1A.1255s0120, SapurV1A.0320s0030, SapurV1A.0352s0130, SapurV1A.0883s0050, SapurV1A.0001s0160, SapurV1A.0199s0100, SapurV1A.0488s0050, SapurV1A.0869s0160, SapurV1A.0244s0010, SapurV1A.0017s0350, SapurV1A.1152s0080, SapurV1A.0285s0190, SapurV1A.0228s0160, SapurV1A.0632s0140,
SapurV1A.0686s0100, SapurV1A.0027s0070, SapurV1A.0140s0150, SapurV1A.0043s0740, SapurV1A.1289s0040, SapurV1A.4862s0010, SapurV1A.0406s0220, SapurV1A.0910s0040, SapurV1A.0518s0130, SapurV1A.3015s0020, SapurV1A.0007s1090, SapurV1A.0365s0220, SapurV1A.0114s0550, SapurV1A.0510s0210, SapurV1A.1712s0030, SapurV1A.0587s0190, SapurV1A.0954s0030, SapurV1A.0040s0460, SapurV1A.0445s0140, SapurV1A.0023s0670, SapurV1A.1020s0020, SapurV1A.0879s0090, SapurV1A.0419s0100, SapurV1A.4047s0010, SapurV1A.1362s0050,
SapurV1A.0314s0190, SapurV1A.0005s1310, SapurV1A.0040s0390, SapurV1A.1275s0030, SapurV1A.1994s0020, SapurV1A.0401s0170, SapurV1A.0006s1270, SapurV1A.2256s0040, SapurV1A.0054s0420, SapurV1A.0156s0130, SapurV1A.1162s0040, SapurV1A.0910s0270, SapurV1A.0509s0080, SapurV1A.0259s0050, SapurV1A.0027s0470, SapurV1A.1155s0010, SapurV1A.0035s0670, SapurV1A.0155s0030, SapurV1A.0854s0010, SapurV1A.1188s0110, SapurV1A.1105s0050, SapurV1A.0027s0030, SapurV1A.0260s0050, SapurV1A.0161s0160, SapurV1A.0739s0090,
SapurV1A.1759s0030, SapurV1A.0915s0010, SapurV1A.2891s0040, SapurV1A.0806s0170, SapurV1A.0046s0230, SapurV1A.1265s0010, SapurV1A.1253s0100, SapurV1A.0004s0950, SapurV1A.2116s0040, SapurV1A.0206s0260, SapurV1A.0192s0250, SapurV1A.1838s0010, SapurV1A.0029s0110, SapurV1A.1615s0050, SapurV1A.0084s0550, SapurV1A.1515s0020, SapurV1A.0019s1060, SapurV1A.0665s0070, SapurV1A.0357s0160, SapurV1A.0082s0230, SapurV1A.0141s0010, SapurV1A.0172s0300, SapurV1A.0613s0040, SapurV1A.0673s0190, SapurV1A.0074s0300,
SapurV1A.0013s0720, SapurV1A.0760s0060, SapurV1A.1463s0050, SapurV1A.0099s0160, SapurV1A.3733s0010, SapurV1A.4150s0010, SapurV1A.0164s0220, SapurV1A.0603s0090, SapurV1A.0028s0640, SapurV1A.5161s0020, SapurV1A.1189s0040, SapurV1A.2728s0010, SapurV1A.1327s0020, SapurV1A.0493s0190, SapurV1A.0333s0290, SapurV1A.4068s0010, SapurV1A.0737s0080, SapurV1A.0822s0100, SapurV1A.0902s0010, SapurV1A.3081s0010, SapurV1A.0164s0100, SapurV1A.0295s0340, SapurV1A.0230s0080, SapurV1A.0362s0320, SapurV1A.0231s0330,
SapurV1A.3110s0010, SapurV1A.0274s0220, SapurV1A.0008s0840, SapurV1A.0943s0010, SapurV1A.0152s0100, SapurV1A.0348s0360, SapurV1A.1447s0100, SapurV1A.0007s0040, SapurV1A.0243s0270, SapurV1A.0138s0010, SapurV1A.1924s0010, SapurV1A.0208s0160, SapurV1A.0091s0300, SapurV1A.0065s0480, SapurV1A.0237s0400, SapurV1A.0050s0230, SapurV1A.1493s0010, SapurV1A.2466s0010, SapurV1A.0180s0400, SapurV1A.0447s0070, SapurV1A.0114s0480, SapurV1A.0062s0420, SapurV1A.0298s0300, SapurV1A.1704s0040, SapurV1A.0502s0170,
SapurV1A.0313s0120, SapurV1A.0633s0300, SapurV1A.1332s0050, SapurV1A.0359s0340, SapurV1A.0183s0040, SapurV1A.0901s0060, SapurV1A.0208s0180, SapurV1A.0825s0010, SapurV1A.2999s0010, SapurV1A.0302s0130, SapurV1A.0303s0110, SapurV1A.0599s0040, SapurV1A.0005s0420, SapurV1A.0130s0180, SapurV1A.0216s0130, SapurV1A.0747s0130, SapurV1A.1428s0050, SapurV1A.0020s0580, SapurV1A.0601s0070, SapurV1A.0067s0020, SapurV1A.4568s0010, SapurV1A.2393s0020, SapurV1A.2117s0050, SapurV1A.0349s0110, SapurV1A.5959s0010,
SapurV1A.0307s0060, SapurV1A.0198s0160, SapurV1A.0225s0260, SapurV1A.0028s0230, SapurV1A.1226s0030, SapurV1A.0289s0260, SapurV1A.0312s0090, SapurV1A.1301s0100, SapurV1A.0034s0660, SapurV1A.4030s0010, SapurV1A.0169s0220, SapurV1A.0686s0110, SapurV1A.0490s0180, SapurV1A.0428s0060, SapurV1A.0220s0210, SapurV1A.0111s0400, SapurV1A.1212s0040, SapurV1A.0136s0010, SapurV1A.0018s0300, SapurV1A.5118s0010, SapurV1A.0017s0140, SapurV1A.0082s0080, SapurV1A.0490s0260, SapurV1A.0332s0090, SapurV1A.0163s0060,
SapurV1A.1007s0060, SapurV1A.0050s0110, SapurV1A.0586s0140, SapurV1A.0009s0640, SapurV1A.1425s0030, SapurV1A.0388s0270, SapurV1A.0048s0450, SapurV1A.0626s0210, SapurV1A.0264s0350, SapurV1A.2223s0030, SapurV1A.1553s0010, SapurV1A.0120s0090, SapurV1A.3637s0010, SapurV1A.0092s0570, SapurV1A.0163s0310, SapurV1A.0734s0150, SapurV1A.1808s0020, SapurV1A.0189s0030, SapurV1A.0087s0240, SapurV1A.0094s0450, SapurV1A.1897s0050, SapurV1A.1271s0100, SapurV1A.0278s0010, SapurV1A.0034s0700, SapurV1A.0074s0030,
SapurV1A.0005s0160, SapurV1A.3517s0010, SapurV1A.0896s0010, SapurV1A.0197s0150, SapurV1A.1400s0010, SapurV1A.0229s0090, SapurV1A.0760s0100, SapurV1A.0569s0170, SapurV1A.0493s0200, SapurV1A.0835s0030, SapurV1A.0100s0320, SapurV1A.5725s0010, SapurV1A.0043s0450, SapurV1A.0344s0190, SapurV1A.0030s0380, SapurV1A.0323s0100, SapurV1A.0024s0490, SapurV1A.0187s0190, SapurV1A.0025s0610, SapurV1A.2939s0010, SapurV1A.0320s0110, SapurV1A.2095s0030, SapurV1A.0023s1050, SapurV1A.0012s0180, SapurV1A.1087s0010,
SapurV1A.0482s0020, SapurV1A.0444s0100, SapurV1A.0099s0040, SapurV1A.0220s0120, SapurV1A.0222s0430, SapurV1A.2305s0030, SapurV1A.1065s0060, SapurV1A.0968s0080, SapurV1A.0567s0010, SapurV1A.0174s0020, SapurV1A.0020s0250, SapurV1A.0202s0340, SapurV1A.0698s0080, SapurV1A.0210s0150, SapurV1A.0070s0270, SapurV1A.1001s0050, SapurV1A.0896s0100, SapurV1A.0147s0080, SapurV1A.0393s0100, SapurV1A.4561s0010, SapurV1A.0176s0100, SapurV1A.0394s0060, SapurV1A.3903s0010, SapurV1A.0954s0070, SapurV1A.1055s0010,
SapurV1A.0039s0160, SapurV1A.0323s0110, SapurV1A.1089s0050, SapurV1A.0533s0170, SapurV1A.2463s0010, SapurV1A.0252s0380, SapurV1A.0260s0170, SapurV1A.0155s0170, SapurV1A.0007s1130, SapurV1A.0005s0230, SapurV1A.0661s0140, SapurV1A.0850s0070, SapurV1A.1898s0030, SapurV1A.1589s0020, SapurV1A.1118s0150, SapurV1A.0041s0140, SapurV1A.0650s0050, SapurV1A.0539s0140, SapurV1A.0465s0110, SapurV1A.0021s0690, SapurV1A.0615s0240, SapurV1A.0709s0190, SapurV1A.0904s0030, SapurV1A.0191s0280, SapurV1A.0413s0050,
SapurV1A.1882s0010, SapurV1A.0703s0090, SapurV1A.0353s0210, SapurV1A.0832s0030, SapurV1A.0732s0100, SapurV1A.0701s0190, SapurV1A.4985s0010, SapurV1A.1485s0050, SapurV1A.0209s0240, SapurV1A.0364s0150, SapurV1A.0726s0090, SapurV1A.1019s0050, SapurV1A.0480s0060, SapurV1A.0213s0160, SapurV1A.0452s0160, SapurV1A.1086s0120, SapurV1A.0395s0140, SapurV1A.0041s0400, SapurV1A.0981s0140, SapurV1A.0095s0570, SapurV1A.0192s0160, SapurV1A.0839s0070, SapurV1A.0774s0060, SapurV1A.0029s0460, SapurV1A.2306s0030,
SapurV1A.0152s0370, SapurV1A.2063s0010, SapurV1A.0404s0020, SapurV1A.0788s0050, SapurV1A.0911s0070, SapurV1A.1912s0010, SapurV1A.0002s1090, SapurV1A.0015s0490, SapurV1A.0507s0160, SapurV1A.1445s0040, SapurV1A.0045s0190, SapurV1A.2234s0040, SapurV1A.0126s0270, SapurV1A.0462s0050, SapurV1A.1121s0040, SapurV1A.0122s0180, SapurV1A.0632s0180, SapurV1A.0613s0100, SapurV1A.1136s0040, SapurV1A.0810s0020, SapurV1A.0045s0160, SapurV1A.0184s0210, SapurV1A.1266s0040, SapurV1A.0922s0030, SapurV1A.0504s0010,
SapurV1A.0710s0150, SapurV1A.0104s0360, SapurV1A.0472s0250, SapurV1A.0936s0020, SapurV1A.0059s0170, SapurV1A.0456s0250, SapurV1A.0040s0470, SapurV1A.0304s0070, SapurV1A.0193s0070, SapurV1A.3334s0020, SapurV1A.2134s0030, SapurV1A.0192s0370, SapurV1A.0872s0050, SapurV1A.0172s0070, SapurV1A.0351s0170, SapurV1A.1213s0070, SapurV1A.0302s0170, SapurV1A.0432s0170, SapurV1A.0013s0130, SapurV1A.0395s0010, SapurV1A.0555s0080, SapurV1A.0499s0180, SapurV1A.0662s0030, SapurV1A.0823s0090, SapurV1A.0174s0170,
SapurV1A.0476s0220, SapurV1A.0973s0020, SapurV1A.0086s0130, SapurV1A.2268s0030, SapurV1A.0430s0130, SapurV1A.0290s0090, SapurV1A.0487s0010, SapurV1A.0047s0510, SapurV1A.0007s1230, SapurV1A.0235s0190, SapurV1A.0151s0070, SapurV1A.0154s0270, SapurV1A.0777s0140, SapurV1A.1116s0150, SapurV1A.1044s0130, SapurV1A.1342s0060, SapurV1A.0591s0010, SapurV1A.0003s0360, SapurV1A.0331s0170, SapurV1A.0391s0230, SapurV1A.2595s0030, SapurV1A.1144s0040, SapurV1A.0717s0040, SapurV1A.1504s0010, SapurV1A.0747s0140,
SapurV1A.0644s0170, SapurV1A.0243s0150, SapurV1A.1229s0030, SapurV1A.0085s0450, SapurV1A.0165s0150, SapurV1A.0766s0140, SapurV1A.0020s0690, SapurV1A.0176s0400, SapurV1A.0973s0120, SapurV1A.0262s0190, SapurV1A.0098s0190, SapurV1A.0004s1310, SapurV1A.0135s0040, SapurV1A.0553s0060, SapurV1A.2116s0010, SapurV1A.0228s0250, SapurV1A.0024s0800, SapurV1A.2536s0010, SapurV1A.0924s0050, SapurV1A.0063s0190, SapurV1A.0053s0650, SapurV1A.0318s0080, SapurV1A.0170s0010, SapurV1A.1363s0090, SapurV1A.0073s0290,
SapurV1A.0118s0070, SapurV1A.0650s0090, SapurV1A.1308s0040, SapurV1A.0491s0070, SapurV1A.1137s0010, SapurV1A.0783s0010, SapurV1A.3168s0010, SapurV1A.1595s0010, SapurV1A.0766s0110, SapurV1A.0005s0150, SapurV1A.0068s0790, SapurV1A.0042s0760, SapurV1A.0731s0080, SapurV1A.0162s0370, SapurV1A.1514s0010, SapurV1A.0058s0350, SapurV1A.0392s0020, SapurV1A.3333s0010, SapurV1A.0019s0440, SapurV1A.0910s0020, SapurV1A.0060s0320, SapurV1A.0666s0020, SapurV1A.0133s0260, SapurV1A.0125s0230, SapurV1A.3703s0010,
SapurV1A.0068s0140, SapurV1A.0672s0030, SapurV1A.3937s0010, SapurV1A.1905s0010, SapurV1A.0386s0250, SapurV1A.4143s0010, SapurV1A.0977s0050, SapurV1A.0823s0060, SapurV1A.0734s0140, SapurV1A.0016s0500, SapurV1A.0080s0180, SapurV1A.0009s0530, SapurV1A.0657s0010, SapurV1A.0723s0060, SapurV1A.0001s1210, SapurV1A.0208s0010, SapurV1A.0219s0090, SapurV1A.0356s0260, SapurV1A.1680s0020, SapurV1A.0595s0170, SapurV1A.1790s0050, SapurV1A.0257s0090, SapurV1A.0587s0220, SapurV1A.0251s0040, SapurV1A.1321s0050,
SapurV1A.0631s0040, SapurV1A.0164s0090, SapurV1A.0263s0060, SapurV1A.0015s0950, SapurV1A.0176s0180, SapurV1A.0009s0460, SapurV1A.0287s0080, SapurV1A.1598s0040, SapurV1A.0307s0040, SapurV1A.0490s0150, SapurV1A.0803s0140, SapurV1A.0571s0090, SapurV1A.0012s0480, SapurV1A.1874s0040, SapurV1A.1428s0020, SapurV1A.0124s0420, SapurV1A.1772s0010, SapurV1A.0006s0910, SapurV1A.0478s0030, SapurV1A.0085s0200, SapurV1A.0389s0010, SapurV1A.0182s0050, SapurV1A.0133s0080, SapurV1A.0364s0230, SapurV1A.0309s0250,
SapurV1A.0090s0360, SapurV1A.0511s0060, SapurV1A.2159s0010, SapurV1A.0558s0130, SapurV1A.0242s0030, SapurV1A.0151s0170, SapurV1A.0145s0340, SapurV1A.3905s0010, SapurV1A.1387s0030, SapurV1A.0079s0540, SapurV1A.0931s0050, SapurV1A.0757s0110, SapurV1A.0369s0380, SapurV1A.0920s0070, SapurV1A.0870s0120, SapurV1A.0018s0280, SapurV1A.0643s0240, SapurV1A.1869s0050, SapurV1A.0710s0020, SapurV1A.1290s0080, SapurV1A.0140s0390, SapurV1A.1397s0020, SapurV1A.0976s0150, SapurV1A.0826s0010, SapurV1A.1770s0020,
SapurV1A.1366s0090, SapurV1A.0030s0310, SapurV1A.0129s0280, SapurV1A.0083s0170, SapurV1A.2051s0030, SapurV1A.0067s0360, SapurV1A.0149s0470, SapurV1A.0038s0860, SapurV1A.0033s0760, SapurV1A.0298s0110, SapurV1A.0888s0140, SapurV1A.0163s0100, SapurV1A.0644s0090, SapurV1A.0078s0070, SapurV1A.0009s0900, SapurV1A.0296s0100, SapurV1A.0717s0100, SapurV1A.0033s0130, SapurV1A.2631s0050, SapurV1A.1440s0040, SapurV1A.0761s0070, SapurV1A.0189s0250, SapurV1A.0159s0040, SapurV1A.0388s0140, SapurV1A.0280s0310
